Organism: Beta vulgaris
Source: MapMan bin assignment (PLAZA 5.0)

7-keto-8-aminopelargonic acid (KAPA) synthase (2):
EL10Ac2g04175, EL10Ac7g17596

Bifunctional diaminopelargonic acid (DAPA) aminotransferase and dethiobiotin synthetase (1):
EL10Ac8g18271

Synthase (1):
EL10Ac3g05574

Ligase (1):
EL10Ac1g00023

MapMan bin: Coenzyme metabolism > biotin biosynthesis
Identifier: 7.6
Parent bin: Coenzyme metabolism
Child terms with annotated genes: Coenzyme metabolism > biotin biosynthesis > 7-keto-8-aminopelargonic acid (KAPA) synthase (2); Coenzyme metabolism > biotin biosynthesis > bifunctional diaminopelargonic acid (DAPA) aminotransferase and dethiobiotin synthetase (1); Coenzyme metabolism > biotin biosynthesis > biotin synthase (1); Coenzyme metabolism > biotin biosynthesis > biotin:protein ligase (1)
